Organism: Phytohabitans rumicis. Proteins placed by automatic annotation (unreviewed entries).

Sub-pathway: D-ribose 5-phosphate from beta-D-ribopyranose
Step 2 of 2: ribokinase (EC 2.7.1.15). Genes: rbsK_2 (Prum_028840, A0A6V8KVX3), rbsK_3 (Prum_028930, A0A6V8L378)
  D-ribose + ATP = D-ribose 5-phosphate + ADP + H(+) [RHEA:13697]

Pathway: D-ribose degradation (carbohydrate metabolism) in Phytohabitans rumicis.
